TRIUR3_32699 targets (part 1 of 4)
Triticum urartu, PlantRegMap

Method: promoter scan with the factor's binding motif, no further support

Genes with the motif in their promoter (7690):
EPlTURG00000000004, EPlTURG00000000005, EPlTURG00000000006, EPlTURG00000000007, EPlTURG00000000012, EPlTURG00000000022, EPlTURG00000000023, EPlTURG00000000027, EPlTURG00000000031, EPlTURG00000000034, EPlTURG00000000035, EPlTURG00000000038, EPlTURG00000000042, EPlTURG00000000053, EPlTURG00000000054, EPlTURG00000000057, EPlTURG00000000060, EPlTURG00000000074, EPlTURG00000000078, EPlTURG00000000079, EPlTURG00000000092, EPlTURG00000000094, EPlTURG00000000095, EPlTURG00000000099, EPlTURG00000000107,
EPlTURG00000000112, EPlTURG00000000126, EPlTURG00000000127, EPlTURG00000000131, EPlTURG00000000133, EPlTURG00000000151, EPlTURG00000000155, EPlTURG00000000161, EPlTURG00000000167, EPlTURG00000000180, EPlTURG00000000186, EPlTURG00000000192, EPlTURG00000000198, EPlTURG00000000202, EPlTURG00000000219, EPlTURG00000000221, EPlTURG00000000227, EPlTURG00000000229, EPlTURG00000000234, EPlTURG00000000253, EPlTURG00000000256, EPlTURG00000000260, EPlTURG00000000261, EPlTURG00000000262, EPlTURG00000000267,
EPlTURG00000000274, EPlTURG00000000281, EPlTURG00000000286, EPlTURG00000000290, EPlTURG00000000292, EPlTURG00000000293, EPlTURG00000000294, EPlTURG00000000295, EPlTURG00000000299, EPlTURG00000000301, EPlTURG00000000315, EPlTURG00000000318, EPlTURG00000000332, EPlTURG00000000336, EPlTURG00000000343, EPlTURG00000000356, EPlTURG00000000363, EPlTURG00000000366, EPlTURG00000000368, EPlTURG00000000371, EPlTURG00000000372, EPlTURG00000000382, EPlTURG00000000384, EPlTURG00000000385, EPlTURG00000000391,
EPlTURG00000000392, EPlTURG00000000401, EPlTURG00000000412, EPlTURG00000000415, EPlTURG00000000423, EPlTURG00000000424, EPlTURG00000000425, EPlTURG00000000426, EPlTURG00000000430, EPlTURG00000000439, EPlTURG00000000454, EPlTURG00000000455, EPlTURG00000000461, EPlTURG00000000465, EPlTURG00000000491, EPlTURG00000000495, EPlTURG00000000513, EPlTURG00000000514, EPlTURG00000000517, EPlTURG00000000519, EPlTURG00000000527, EPlTURG00000000536, EPlTURG00000000537, EPlTURG00000000540, EPlTURG00000000543,
EPlTURG00000000549, EPlTURG00000000554, EPlTURG00000000564, EPlTURG00000000567, EPlTURG00000000576, EPlTURG00000000578, EPlTURG00000000582, EPlTURG00000000583, EPlTURG00000000587, EPlTURG00000000590, EPlTURG00000000608, EPlTURG00000000617, EPlTURG00000000619, EPlTURG00000000632, EPlTURG00000000636, EPlTURG00000000637, EPlTURG00000000640, EPlTURG00000000652, EPlTURG00000000658, EPlTURG00000000663, EPlTURG00000000679, EPlTURG00000000681, EPlTURG00000000690, EPlTURG00000000703, EPlTURG00000000706,
EPlTURG00000000712, EPlTURG00000000716, EPlTURG00000000730, EPlTURG00000000732, EPlTURG00000000738, EPlTURG00000000740, EPlTURG00000000742, EPlTURG00000000743, EPlTURG00000000745, EPlTURG00000000746, EPlTURG00000000750, EPlTURG00000000761, EPlTURG00000000762, EPlTURG00000000766, EPlTURG00000000768, EPlTURG00000000774, EPlTURG00000000775, EPlTURG00000000783, EPlTURG00000000793, EPlTURG00000000794, EPlTURG00000000801, EPlTURG00000000805, EPlTURG00000000816, EPlTURG00000000820, EPlTURG00000000825,
EPlTURG00000000831, EPlTURG00000000832, EPlTURG00000000835, EPlTURG00000000844, EPlTURG00000000850, EPlTURG00000000856, EPlTURG00000000860, EPlTURG00000000866, EPlTURG00000000887, EPlTURG00000000902, EPlTURG00000000908, EPlTURG00000000912, EPlTURG00000000923, EPlTURG00000000924, EPlTURG00000000927, EPlTURG00000000930, EPlTURG00000000934, EPlTURG00000000937, EPlTURG00000000941, EPlTURG00000000990, EPlTURG00000000995, EPlTURG00000001007, EPlTURG00000001013, EPlTURG00000001015, EPlTURG00000001028,
EPlTURG00000001031, EPlTURG00000001033, EPlTURG00000001035, EPlTURG00000001043, EPlTURG00000001044, EPlTURG00000001059, EPlTURG00000001065, EPlTURG00000001081, EPlTURG00000001096, EPlTURG00000001114, EPlTURG00000001115, EPlTURG00000001118, EPlTURG00000001119, EPlTURG00000001124, EPlTURG00000001131, EPlTURG00000001134, EPlTURG00000001146, EPlTURG00000001147, EPlTURG00000001150, EPlTURG00000001151, EPlTURG00000001165, EPlTURG00000001166, EPlTURG00000001183, EPlTURG00000001186, EPlTURG00000001190,
EPlTURG00000001195, EPlTURG00000001199, EPlTURG00000001203, EPlTURG00000001205, EPlTURG00000001209, EPlTURG00000001212, EPlTURG00000001217, EPlTURG00000001220, EPlTURG00000001225, EPlTURG00000001228, EPlTURG00000001248, EPlTURG00000001252, EPlTURG00000001273, EPlTURG00000001274, EPlTURG00000001287, EPlTURG00000001294, EPlTURG00000001295, EPlTURG00000001304, EPlTURG00000001306, EPlTURG00000001319, EPlTURG00000001320, EPlTURG00000001321, EPlTURG00000001326, EPlTURG00000001357, EPlTURG00000001365,
EPlTURG00000001377, EPlTURG00000001387, EPlTURG00000001391, EPlTURG00000001398, EPlTURG00000001405, EPlTURG00000001418, EPlTURG00000001429, EPlTURG00000001439, EPlTURG00000001457, EPlTURG00000001458, EPlTURG00000001466, EPlTURG00000001467, EPlTURG00000001470, EPlTURG00000001473, EPlTURG00000001474, EPlTURG00000001476, EPlTURG00000001478, EPlTURG00000001492, EPlTURG00000001498, EPlTURG00000001500, EPlTURG00000001501, EPlTURG00000001516, EPlTURG00000001523, EPlTURG00000001525, EPlTURG00000001527,
EPlTURG00000001531, EPlTURG00000001535, EPlTURG00000001539, EPlTURG00000001540, EPlTURG00000001550, EPlTURG00000001551, EPlTURG00000001556, EPlTURG00000001558, EPlTURG00000001559, EPlTURG00000001562, EPlTURG00000001572, EPlTURG00000001574, EPlTURG00000001576, EPlTURG00000001578, EPlTURG00000001583, EPlTURG00000001600, EPlTURG00000001604, EPlTURG00000001610, EPlTURG00000001613, EPlTURG00000001616, EPlTURG00000001633, EPlTURG00000001640, EPlTURG00000001661, EPlTURG00000001668, EPlTURG00000001673,
EPlTURG00000001677, EPlTURG00000001684, EPlTURG00000001704, EPlTURG00000001705, EPlTURG00000001719, EPlTURG00000001720, EPlTURG00000001721, EPlTURG00000001726, EPlTURG00000001744, EPlTURG00000001749, EPlTURG00000001756, EPlTURG00000001770, EPlTURG00000001778, EPlTURG00000001785, EPlTURG00000001790, EPlTURG00000001798, EPlTURG00000001802, EPlTURG00000001821, EPlTURG00000001831, EPlTURG00000001833, EPlTURG00000001834, EPlTURG00000001862, EPlTURG00000001876, EPlTURG00000001879, EPlTURG00000001885,
EPlTURG00000001886, EPlTURG00000001891, EPlTURG00000001892, EPlTURG00000001897, EPlTURG00000001903, EPlTURG00000001904, EPlTURG00000001908, EPlTURG00000001909, EPlTURG00000001923, EPlTURG00000001927, EPlTURG00000001933, EPlTURG00000001945, EPlTURG00000001948, EPlTURG00000001953, EPlTURG00000001960, EPlTURG00000001961, EPlTURG00000001968, EPlTURG00000001977, EPlTURG00000001978, EPlTURG00000001986, EPlTURG00000001990, EPlTURG00000002003, EPlTURG00000002006, EPlTURG00000002008, EPlTURG00000002009,
EPlTURG00000002023, EPlTURG00000002034, EPlTURG00000002037, EPlTURG00000002043, EPlTURG00000002045, EPlTURG00000002050, EPlTURG00000002054, EPlTURG00000002058, EPlTURG00000002062, EPlTURG00000002068, EPlTURG00000002071, EPlTURG00000002075, EPlTURG00000002079, EPlTURG00000002080, EPlTURG00000002093, EPlTURG00000002094, EPlTURG00000002102, EPlTURG00000002103, EPlTURG00000002106, EPlTURG00000002113, EPlTURG00000002114, EPlTURG00000002120, EPlTURG00000002136, EPlTURG00000002140, EPlTURG00000002154,
EPlTURG00000002156, EPlTURG00000002161, EPlTURG00000002163, EPlTURG00000002167, EPlTURG00000002177, EPlTURG00000002178, EPlTURG00000002179, EPlTURG00000002180, EPlTURG00000002198, EPlTURG00000002202, EPlTURG00000002207, EPlTURG00000002209, EPlTURG00000002211, EPlTURG00000002212, EPlTURG00000002223, EPlTURG00000002232, EPlTURG00000002239, EPlTURG00000002243, EPlTURG00000002244, EPlTURG00000002252, EPlTURG00000002264, EPlTURG00000002287, EPlTURG00000002289, EPlTURG00000002292, EPlTURG00000002300,
EPlTURG00000002309, EPlTURG00000002312, EPlTURG00000002314, EPlTURG00000002317, EPlTURG00000002320, EPlTURG00000002328, EPlTURG00000002333, EPlTURG00000002338, EPlTURG00000002360, EPlTURG00000002363, EPlTURG00000002375, EPlTURG00000002387, EPlTURG00000002397, EPlTURG00000002403, EPlTURG00000002405, EPlTURG00000002412, EPlTURG00000002418, EPlTURG00000002419, EPlTURG00000002423, EPlTURG00000002432, EPlTURG00000002440, EPlTURG00000002448, EPlTURG00000002467, EPlTURG00000002476, EPlTURG00000002480,
EPlTURG00000002485, EPlTURG00000002496, EPlTURG00000002499, EPlTURG00000002503, EPlTURG00000002516, EPlTURG00000002523, EPlTURG00000002525, EPlTURG00000002526, EPlTURG00000002527, EPlTURG00000002531, EPlTURG00000002534, EPlTURG00000002537, EPlTURG00000002548, EPlTURG00000002549, EPlTURG00000002555, EPlTURG00000002558, EPlTURG00000002574, EPlTURG00000002575, EPlTURG00000002588, EPlTURG00000002602, EPlTURG00000002615, EPlTURG00000002623, EPlTURG00000002626, EPlTURG00000002637, EPlTURG00000002646,
EPlTURG00000002660, EPlTURG00000002668, EPlTURG00000002670, EPlTURG00000010003, EPlTURG00000010004, EPlTURG00000010005, EPlTURG00000010008, EPlTURG00000010011, EPlTURG00000010013, EPlTURG00000010014, EPlTURG00000010015, EPlTURG00000010017, EPlTURG00000010020, EPlTURG00000010021, EPlTURG00000010023, EPlTURG00000010030, EPlTURG00000010033, EPlTURG00000010034, EPlTURG00000010035, EPlTURG00000010036, EPlTURG00000010039, EPlTURG00000010042, EPlTURG00000010043, EPlTURG00000010044, EPlTURG00000010045,
EPlTURG00000010047, EPlTURG00000010048, EPlTURG00000010049, EPlTURG00000010050, EPlTURG00000010052, EPlTURG00000010053, EPlTURG00000010057, EPlTURG00000010058, EPlTURG00000010061, EPlTURG00000010063, EPlTURG00000010064, EPlTURG00000010067, EPlTURG00000010072, EPlTURG00000010079, EPlTURG00000010081, EPlTURG00000010082, EPlTURG00000010083, EPlTURG00000010085, EPlTURG00000010086, EPlTURG00000010088, EPlTURG00000010089, EPlTURG00000010090, EPlTURG00000010092, TRIUR3_00001, TRIUR3_00033,
TRIUR3_00039, TRIUR3_00041, TRIUR3_00054, TRIUR3_00065, TRIUR3_00066, TRIUR3_00067, TRIUR3_00068, TRIUR3_00069, TRIUR3_00080, TRIUR3_00083, TRIUR3_00087, TRIUR3_00090, TRIUR3_00091, TRIUR3_00093, TRIUR3_00095, TRIUR3_00096, TRIUR3_00097, TRIUR3_00101, TRIUR3_00102, TRIUR3_00152, TRIUR3_00153, TRIUR3_00158, TRIUR3_00162, TRIUR3_00164, TRIUR3_00169,
TRIUR3_00182, TRIUR3_00200, TRIUR3_00201, TRIUR3_00206, TRIUR3_00215, TRIUR3_00220, TRIUR3_00222, TRIUR3_00233, TRIUR3_00238, TRIUR3_00244, TRIUR3_00256, TRIUR3_00259, TRIUR3_00262, TRIUR3_00266, TRIUR3_00268, TRIUR3_00275, TRIUR3_00277, TRIUR3_00283, TRIUR3_00297, TRIUR3_00302, TRIUR3_00303, TRIUR3_00319, TRIUR3_00325, TRIUR3_00329, TRIUR3_00330,
TRIUR3_00335, TRIUR3_00336, TRIUR3_00337, TRIUR3_00338, TRIUR3_00339, TRIUR3_00352, TRIUR3_00354, TRIUR3_00358, TRIUR3_00360, TRIUR3_00361, TRIUR3_00362, TRIUR3_00363, TRIUR3_00365, TRIUR3_00372, TRIUR3_00376, TRIUR3_00383, TRIUR3_00394, TRIUR3_00395, TRIUR3_00396, TRIUR3_00398, TRIUR3_00399, TRIUR3_00404, TRIUR3_00405, TRIUR3_00416, TRIUR3_00420,
TRIUR3_00423, TRIUR3_00425, TRIUR3_00426, TRIUR3_00427, TRIUR3_00431, TRIUR3_00435, TRIUR3_00438, TRIUR3_00439, TRIUR3_00441, TRIUR3_00444, TRIUR3_00445, TRIUR3_00448, TRIUR3_00451, TRIUR3_00453, TRIUR3_00455, TRIUR3_00463, TRIUR3_00464, TRIUR3_00465, TRIUR3_00467, TRIUR3_00474, TRIUR3_00477, TRIUR3_00480, TRIUR3_00483, TRIUR3_00485, TRIUR3_00486,
TRIUR3_00489, TRIUR3_00491, TRIUR3_00493, TRIUR3_00501, TRIUR3_00503, TRIUR3_00507, TRIUR3_00522, TRIUR3_00529, TRIUR3_00530, TRIUR3_00537, TRIUR3_00540, TRIUR3_00542, TRIUR3_00543, TRIUR3_00546, TRIUR3_00550, TRIUR3_00552, TRIUR3_00553, TRIUR3_00561, TRIUR3_00565, TRIUR3_00567, TRIUR3_00574, TRIUR3_00575, TRIUR3_00576, TRIUR3_00581, TRIUR3_00583,
TRIUR3_00584, TRIUR3_00585, TRIUR3_00586, TRIUR3_00587, TRIUR3_00600, TRIUR3_00604, TRIUR3_00609, TRIUR3_00612, TRIUR3_00614, TRIUR3_00615, TRIUR3_00616, TRIUR3_00617, TRIUR3_00618, TRIUR3_00620, TRIUR3_00622, TRIUR3_00635, TRIUR3_00638, TRIUR3_00640, TRIUR3_00643, TRIUR3_00649, TRIUR3_00652, TRIUR3_00654, TRIUR3_00659, TRIUR3_00660, TRIUR3_00661,
TRIUR3_00675, TRIUR3_00676, TRIUR3_00681, TRIUR3_00685, TRIUR3_00689, TRIUR3_00691, TRIUR3_00695, TRIUR3_00696, TRIUR3_00697, TRIUR3_00701, TRIUR3_00703, TRIUR3_00707, TRIUR3_00708, TRIUR3_00709, TRIUR3_00719, TRIUR3_00722, TRIUR3_00723, TRIUR3_00724, TRIUR3_00725, TRIUR3_00727, TRIUR3_00728, TRIUR3_00729, TRIUR3_00732, TRIUR3_00736, TRIUR3_00739,
TRIUR3_00744, TRIUR3_00754, TRIUR3_00755, TRIUR3_00756, TRIUR3_00757, TRIUR3_00766, TRIUR3_00767, TRIUR3_00780, TRIUR3_00781, TRIUR3_00791, TRIUR3_00793, TRIUR3_00805, TRIUR3_00819, TRIUR3_00820, TRIUR3_00824, TRIUR3_00828, TRIUR3_00841, TRIUR3_00842, TRIUR3_00846, TRIUR3_00850, TRIUR3_00857, TRIUR3_00861, TRIUR3_00863, TRIUR3_00865, TRIUR3_00872,
TRIUR3_00878, TRIUR3_00903, TRIUR3_00904, TRIUR3_00910, TRIUR3_00911, TRIUR3_00922, TRIUR3_00927, TRIUR3_00929, TRIUR3_00933, TRIUR3_00948, TRIUR3_00952, TRIUR3_00955, TRIUR3_00959, TRIUR3_00960, TRIUR3_00964, TRIUR3_00971, TRIUR3_00972, TRIUR3_00974, TRIUR3_00975, TRIUR3_00988, TRIUR3_00994, TRIUR3_00995, TRIUR3_00996, TRIUR3_00999, TRIUR3_01000,
TRIUR3_01002, TRIUR3_01008, TRIUR3_01009, TRIUR3_01010, TRIUR3_01022, TRIUR3_01023, TRIUR3_01025, TRIUR3_01031, TRIUR3_01032, TRIUR3_01036, TRIUR3_01038, TRIUR3_01054, TRIUR3_01065, TRIUR3_01069, TRIUR3_01073, TRIUR3_01075, TRIUR3_01077, TRIUR3_01078, TRIUR3_01082, TRIUR3_01084, TRIUR3_01085, TRIUR3_01089, TRIUR3_01103, TRIUR3_01107, TRIUR3_01109,
TRIUR3_01123, TRIUR3_01131, TRIUR3_01132, TRIUR3_01141, TRIUR3_01142, TRIUR3_01151, TRIUR3_01154, TRIUR3_01159, TRIUR3_01162, TRIUR3_01182, TRIUR3_01183, TRIUR3_01199, TRIUR3_01204, TRIUR3_01205, TRIUR3_01211, TRIUR3_01215, TRIUR3_01220, TRIUR3_01221, TRIUR3_01224, TRIUR3_01226, TRIUR3_01227, TRIUR3_01235, TRIUR3_01238, TRIUR3_01244, TRIUR3_01247,
TRIUR3_01252, TRIUR3_01254, TRIUR3_01258, TRIUR3_01262, TRIUR3_01266, TRIUR3_01272, TRIUR3_01276, TRIUR3_01282, TRIUR3_01292, TRIUR3_01294, TRIUR3_01295, TRIUR3_01304, TRIUR3_01305, TRIUR3_01310, TRIUR3_01313, TRIUR3_01316, TRIUR3_01318, TRIUR3_01323, TRIUR3_01335, TRIUR3_01336, TRIUR3_01340, TRIUR3_01343, TRIUR3_01363, TRIUR3_01364, TRIUR3_01370,
TRIUR3_01374, TRIUR3_01380, TRIUR3_01383, TRIUR3_01384, TRIUR3_01388, TRIUR3_01390, TRIUR3_01391, TRIUR3_01393, TRIUR3_01394, TRIUR3_01399, TRIUR3_01404, TRIUR3_01428, TRIUR3_01429, TRIUR3_01431, TRIUR3_01434, TRIUR3_01444, TRIUR3_01445, TRIUR3_01446, TRIUR3_01452, TRIUR3_01456, TRIUR3_01462, TRIUR3_01464, TRIUR3_01467, TRIUR3_01470, TRIUR3_01472,
TRIUR3_01474, TRIUR3_01479, TRIUR3_01489, TRIUR3_01493, TRIUR3_01501, TRIUR3_01505, TRIUR3_01516, TRIUR3_01519, TRIUR3_01526, TRIUR3_01531, TRIUR3_01540, TRIUR3_01541, TRIUR3_01542, TRIUR3_01543, TRIUR3_01544, TRIUR3_01545, TRIUR3_01557, TRIUR3_01558, TRIUR3_01560, TRIUR3_01568, TRIUR3_01576, TRIUR3_01581, TRIUR3_01593, TRIUR3_01596, TRIUR3_01606,
TRIUR3_01611, TRIUR3_01619, TRIUR3_01628, TRIUR3_01630, TRIUR3_01635, TRIUR3_01636, TRIUR3_01637, TRIUR3_01638, TRIUR3_01639, TRIUR3_01645, TRIUR3_01647, TRIUR3_01649, TRIUR3_01652, TRIUR3_01654, TRIUR3_01661, TRIUR3_01663, TRIUR3_01665, TRIUR3_01666, TRIUR3_01668, TRIUR3_01673, TRIUR3_01674, TRIUR3_01682, TRIUR3_01683, TRIUR3_01691, TRIUR3_01692,
TRIUR3_01701, TRIUR3_01708, TRIUR3_01721, TRIUR3_01729, TRIUR3_01730, TRIUR3_01731, TRIUR3_01737, TRIUR3_01740, TRIUR3_01744, TRIUR3_01753, TRIUR3_01756, TRIUR3_01757, TRIUR3_01758, TRIUR3_01762, TRIUR3_01764, TRIUR3_01768, TRIUR3_01771, TRIUR3_01776, TRIUR3_01781, TRIUR3_01787, TRIUR3_01791, TRIUR3_01794, TRIUR3_01799, TRIUR3_01801, TRIUR3_01805,
TRIUR3_01807, TRIUR3_01808, TRIUR3_01811, TRIUR3_01819, TRIUR3_01820, TRIUR3_01822, TRIUR3_01828, TRIUR3_01829, TRIUR3_01841, TRIUR3_01842, TRIUR3_01848, TRIUR3_01858, TRIUR3_01867, TRIUR3_01869, TRIUR3_01876, TRIUR3_01879, TRIUR3_01881, TRIUR3_01891, TRIUR3_01898, TRIUR3_01904, TRIUR3_01909, TRIUR3_01910, TRIUR3_01912, TRIUR3_01916, TRIUR3_01924,
TRIUR3_01930, TRIUR3_01938, TRIUR3_01939, TRIUR3_01941, TRIUR3_01946, TRIUR3_01956, TRIUR3_01977, TRIUR3_01978, TRIUR3_02001, TRIUR3_02005, TRIUR3_02008, TRIUR3_02012, TRIUR3_02015, TRIUR3_02027, TRIUR3_02031, TRIUR3_02033, TRIUR3_02035, TRIUR3_02037, TRIUR3_02038, TRIUR3_02047, TRIUR3_02052, TRIUR3_02054, TRIUR3_02055, TRIUR3_02057, TRIUR3_02064,
TRIUR3_02069, TRIUR3_02070, TRIUR3_02071, TRIUR3_02083, TRIUR3_02088, TRIUR3_02090, TRIUR3_02091, TRIUR3_02096, TRIUR3_02100, TRIUR3_02101, TRIUR3_02107, TRIUR3_02114, TRIUR3_02115, TRIUR3_02118, TRIUR3_02121, TRIUR3_02122, TRIUR3_02123, TRIUR3_02126, TRIUR3_02130, TRIUR3_02138, TRIUR3_02139, TRIUR3_02140, TRIUR3_02141, TRIUR3_02142, TRIUR3_02149,
TRIUR3_02150, TRIUR3_02158, TRIUR3_02162, TRIUR3_02167, TRIUR3_02168, TRIUR3_02172, TRIUR3_02181, TRIUR3_02185, TRIUR3_02195, TRIUR3_02200, TRIUR3_02203, TRIUR3_02207, TRIUR3_02209, TRIUR3_02210, TRIUR3_02226, TRIUR3_02231, TRIUR3_02237, TRIUR3_02238, TRIUR3_02240, TRIUR3_02248, TRIUR3_02249, TRIUR3_02250, TRIUR3_02253, TRIUR3_02258, TRIUR3_02265,
TRIUR3_02269, TRIUR3_02271, TRIUR3_02282, TRIUR3_02283, TRIUR3_02284, TRIUR3_02285, TRIUR3_02286, TRIUR3_02287, TRIUR3_02296, TRIUR3_02304, TRIUR3_02320, TRIUR3_02338, TRIUR3_02340, TRIUR3_02343, TRIUR3_02351, TRIUR3_02359, TRIUR3_02360, TRIUR3_02369, TRIUR3_02371, TRIUR3_02377, TRIUR3_02381, TRIUR3_02385, TRIUR3_02390, TRIUR3_02392, TRIUR3_02393,
TRIUR3_02398, TRIUR3_02406, TRIUR3_02416, TRIUR3_02419, TRIUR3_02421, TRIUR3_02431, TRIUR3_02435, TRIUR3_02440, TRIUR3_02453, TRIUR3_02454, TRIUR3_02456, TRIUR3_02459, TRIUR3_02465, TRIUR3_02467, TRIUR3_02481, TRIUR3_02482, TRIUR3_02483, TRIUR3_02499, TRIUR3_02503, TRIUR3_02506, TRIUR3_02507, TRIUR3_02512, TRIUR3_02514, TRIUR3_02517, TRIUR3_02520,
TRIUR3_02523, TRIUR3_02528, TRIUR3_02534, TRIUR3_02540, TRIUR3_02550, TRIUR3_02561, TRIUR3_02575, TRIUR3_02580, TRIUR3_02582, TRIUR3_02586, TRIUR3_02588, TRIUR3_02589, TRIUR3_02590, TRIUR3_02592, TRIUR3_02593, TRIUR3_02594, TRIUR3_02595, TRIUR3_02602, TRIUR3_02603, TRIUR3_02608, TRIUR3_02609, TRIUR3_02624, TRIUR3_02629, TRIUR3_02654, TRIUR3_02659,
TRIUR3_02672, TRIUR3_02679, TRIUR3_02681, TRIUR3_02684, TRIUR3_02694, TRIUR3_02695, TRIUR3_02698, TRIUR3_02704, TRIUR3_02705, TRIUR3_02708, TRIUR3_02712, TRIUR3_02713, TRIUR3_02714, TRIUR3_02734, TRIUR3_02749, TRIUR3_02750, TRIUR3_02751, TRIUR3_02753, TRIUR3_02762, TRIUR3_02767, TRIUR3_02773, TRIUR3_02774, TRIUR3_02775, TRIUR3_02776, TRIUR3_02782,
TRIUR3_02786, TRIUR3_02792, TRIUR3_02793, TRIUR3_02819, TRIUR3_02831, TRIUR3_02833, TRIUR3_02838, TRIUR3_02839, TRIUR3_02845, TRIUR3_02859, TRIUR3_02863, TRIUR3_02864, TRIUR3_02866, TRIUR3_02874, TRIUR3_02876, TRIUR3_02884, TRIUR3_02889, TRIUR3_02891, TRIUR3_02898, TRIUR3_02902, TRIUR3_02918, TRIUR3_02925, TRIUR3_02930, TRIUR3_02934, TRIUR3_02938,
TRIUR3_02939, TRIUR3_02943, TRIUR3_02949, TRIUR3_02958, TRIUR3_02965, TRIUR3_02970, TRIUR3_02971, TRIUR3_02977, TRIUR3_02978, TRIUR3_02980, TRIUR3_02989, TRIUR3_02991, TRIUR3_03001, TRIUR3_03002, TRIUR3_03012, TRIUR3_03025, TRIUR3_03026, TRIUR3_03029, TRIUR3_03031, TRIUR3_03033, TRIUR3_03034, TRIUR3_03036, TRIUR3_03039, TRIUR3_03040, TRIUR3_03041,
TRIUR3_03044, TRIUR3_03046, TRIUR3_03052, TRIUR3_03060, TRIUR3_03067, TRIUR3_03068, TRIUR3_03070, TRIUR3_03071, TRIUR3_03084, TRIUR3_03088, TRIUR3_03089, TRIUR3_03090, TRIUR3_03091, TRIUR3_03101, TRIUR3_03113, TRIUR3_03120, TRIUR3_03121, TRIUR3_03127, TRIUR3_03135, TRIUR3_03136, TRIUR3_03147, TRIUR3_03150, TRIUR3_03153, TRIUR3_03154, TRIUR3_03156,
TRIUR3_03157, TRIUR3_03161, TRIUR3_03169, TRIUR3_03176, TRIUR3_03182, TRIUR3_03191, TRIUR3_03193, TRIUR3_03194, TRIUR3_03197, TRIUR3_03199, TRIUR3_03202, TRIUR3_03208, TRIUR3_03212, TRIUR3_03215, TRIUR3_03219, TRIUR3_03225, TRIUR3_03229, TRIUR3_03231, TRIUR3_03233, TRIUR3_03234, TRIUR3_03238, TRIUR3_03240, TRIUR3_03245, TRIUR3_03246, TRIUR3_03259,
TRIUR3_03261, TRIUR3_03262, TRIUR3_03265, TRIUR3_03272, TRIUR3_03276, TRIUR3_03291, TRIUR3_03294, TRIUR3_03297, TRIUR3_03299, TRIUR3_03302, TRIUR3_03303, TRIUR3_03310, TRIUR3_03312, TRIUR3_03324, TRIUR3_03333, TRIUR3_03335, TRIUR3_03337, TRIUR3_03352, TRIUR3_03362, TRIUR3_03363, TRIUR3_03367, TRIUR3_03370, TRIUR3_03373, TRIUR3_03375, TRIUR3_03379,
TRIUR3_03398, TRIUR3_03419, TRIUR3_03420, TRIUR3_03424, TRIUR3_03437, TRIUR3_03438, TRIUR3_03440, TRIUR3_03441, TRIUR3_03451, TRIUR3_03455, TRIUR3_03462, TRIUR3_03463, TRIUR3_03475, TRIUR3_03484, TRIUR3_03493, TRIUR3_03496, TRIUR3_03498, TRIUR3_03509, TRIUR3_03513, TRIUR3_03518, TRIUR3_03524, TRIUR3_03532, TRIUR3_03534, TRIUR3_03538, TRIUR3_03543,
TRIUR3_03554, TRIUR3_03555, TRIUR3_03560, TRIUR3_03563, TRIUR3_03571, TRIUR3_03572, TRIUR3_03574, TRIUR3_03576, TRIUR3_03583, TRIUR3_03584, TRIUR3_03585, TRIUR3_03588, TRIUR3_03589, TRIUR3_03590, TRIUR3_03596, TRIUR3_03597, TRIUR3_03598, TRIUR3_03601, TRIUR3_03602, TRIUR3_03606, TRIUR3_03610, TRIUR3_03612, TRIUR3_03618, TRIUR3_03623, TRIUR3_03629,
TRIUR3_03640, TRIUR3_03648, TRIUR3_03651, TRIUR3_03652, TRIUR3_03662, TRIUR3_03663, TRIUR3_03669, TRIUR3_03670, TRIUR3_03672, TRIUR3_03673, TRIUR3_03677, TRIUR3_03680, TRIUR3_03681, TRIUR3_03682, TRIUR3_03683, TRIUR3_03684, TRIUR3_03688, TRIUR3_03689, TRIUR3_03698, TRIUR3_03704, TRIUR3_03706, TRIUR3_03708, TRIUR3_03712, TRIUR3_03714, TRIUR3_03716,
TRIUR3_03720, TRIUR3_03723, TRIUR3_03728, TRIUR3_03732, TRIUR3_03737, TRIUR3_03741, TRIUR3_03745, TRIUR3_03747, TRIUR3_03749, TRIUR3_03754, TRIUR3_03767, TRIUR3_03768, TRIUR3_03770, TRIUR3_03774, TRIUR3_03800, TRIUR3_03804, TRIUR3_03812, TRIUR3_03818, TRIUR3_03827, TRIUR3_03830, TRIUR3_03836, TRIUR3_03838, TRIUR3_03841, TRIUR3_03845, TRIUR3_03849,
TRIUR3_03851, TRIUR3_03852, TRIUR3_03854, TRIUR3_03857, TRIUR3_03862, TRIUR3_03888, TRIUR3_03897, TRIUR3_03900, TRIUR3_03901, TRIUR3_03922, TRIUR3_03928, TRIUR3_03931, TRIUR3_03942, TRIUR3_03944, TRIUR3_03945, TRIUR3_03952, TRIUR3_03956, TRIUR3_03964, TRIUR3_03967, TRIUR3_03969, TRIUR3_03970, TRIUR3_03974, TRIUR3_03986, TRIUR3_03988, TRIUR3_03991,
TRIUR3_03992, TRIUR3_03993, TRIUR3_03995, TRIUR3_03997, TRIUR3_04001, TRIUR3_04010, TRIUR3_04011, TRIUR3_04015, TRIUR3_04017, TRIUR3_04025, TRIUR3_04028, TRIUR3_04029, TRIUR3_04032, TRIUR3_04035, TRIUR3_04036, TRIUR3_04046, TRIUR3_04066, TRIUR3_04069, TRIUR3_04074, TRIUR3_04080, TRIUR3_04081, TRIUR3_04082, TRIUR3_04087, TRIUR3_04090, TRIUR3_04097,
TRIUR3_04099, TRIUR3_04103, TRIUR3_04105, TRIUR3_04107, TRIUR3_04114, TRIUR3_04117, TRIUR3_04126, TRIUR3_04129, TRIUR3_04134, TRIUR3_04136, TRIUR3_04138, TRIUR3_04139, TRIUR3_04142, TRIUR3_04145, TRIUR3_04150, TRIUR3_04152, TRIUR3_04157, TRIUR3_04176, TRIUR3_04180, TRIUR3_04181, TRIUR3_04191, TRIUR3_04200, TRIUR3_04206, TRIUR3_04210, TRIUR3_04217,
TRIUR3_04218, TRIUR3_04230, TRIUR3_04239, TRIUR3_04241, TRIUR3_04244, TRIUR3_04245, TRIUR3_04246, TRIUR3_04249, TRIUR3_04250, TRIUR3_04252, TRIUR3_04254, TRIUR3_04258, TRIUR3_04271, TRIUR3_04272, TRIUR3_04291, TRIUR3_04293, TRIUR3_04307, TRIUR3_04316, TRIUR3_04319, TRIUR3_04320, TRIUR3_04327, TRIUR3_04329, TRIUR3_04335, TRIUR3_04337, TRIUR3_04339,
TRIUR3_04344, TRIUR3_04345, TRIUR3_04353, TRIUR3_04357, TRIUR3_04375, TRIUR3_04380, TRIUR3_04384, TRIUR3_04385, TRIUR3_04388, TRIUR3_04389, TRIUR3_04390, TRIUR3_04391, TRIUR3_04399, TRIUR3_04400, TRIUR3_04403, TRIUR3_04404, TRIUR3_04405, TRIUR3_04406, TRIUR3_04413, TRIUR3_04415, TRIUR3_04418, TRIUR3_04420, TRIUR3_04425, TRIUR3_04426, TRIUR3_04433,
TRIUR3_04445, TRIUR3_04446, TRIUR3_04452, TRIUR3_04460, TRIUR3_04467, TRIUR3_04470, TRIUR3_04476, TRIUR3_04487, TRIUR3_04488, TRIUR3_04495, TRIUR3_04505, TRIUR3_04526, TRIUR3_04531, TRIUR3_04534, TRIUR3_04537, TRIUR3_04538, TRIUR3_04539, TRIUR3_04540, TRIUR3_04542, TRIUR3_04548, TRIUR3_04549, TRIUR3_04552, TRIUR3_04559, TRIUR3_04563, TRIUR3_04564,
TRIUR3_04565, TRIUR3_04566, TRIUR3_04567, TRIUR3_04568, TRIUR3_04571, TRIUR3_04576, TRIUR3_04582, TRIUR3_04584, TRIUR3_04586, TRIUR3_04608, TRIUR3_04611, TRIUR3_04612, TRIUR3_04617, TRIUR3_04625, TRIUR3_04636, TRIUR3_04638, TRIUR3_04645, TRIUR3_04647, TRIUR3_04651, TRIUR3_04663, TRIUR3_04664, TRIUR3_04666, TRIUR3_04668, TRIUR3_04670, TRIUR3_04676,
TRIUR3_04684, TRIUR3_04685, TRIUR3_04700, TRIUR3_04701, TRIUR3_04702, TRIUR3_04705, TRIUR3_04712, TRIUR3_04720, TRIUR3_04721, TRIUR3_04722, TRIUR3_04731, TRIUR3_04736, TRIUR3_04741, TRIUR3_04743, TRIUR3_04755, TRIUR3_04757, TRIUR3_04763, TRIUR3_04764, TRIUR3_04778, TRIUR3_04779, TRIUR3_04785, TRIUR3_04789, TRIUR3_04799, TRIUR3_04800, TRIUR3_04802,
TRIUR3_04813, TRIUR3_04819, TRIUR3_04823, TRIUR3_04824, TRIUR3_04825, TRIUR3_04826, TRIUR3_04828, TRIUR3_04830, TRIUR3_04833, TRIUR3_04849, TRIUR3_04852, TRIUR3_04854, TRIUR3_04855, TRIUR3_04859, TRIUR3_04861, TRIUR3_04869, TRIUR3_04880, TRIUR3_04889, TRIUR3_04892, TRIUR3_04894, TRIUR3_04895, TRIUR3_04897, TRIUR3_04902, TRIUR3_04910, TRIUR3_04912,
TRIUR3_04914, TRIUR3_04924, TRIUR3_04930, TRIUR3_04939, TRIUR3_04963, TRIUR3_04967, TRIUR3_04971, TRIUR3_04972, TRIUR3_04978, TRIUR3_04982, TRIUR3_04984, TRIUR3_04988, TRIUR3_04995, TRIUR3_04998, TRIUR3_05002, TRIUR3_05007, TRIUR3_05009, TRIUR3_05013, TRIUR3_05014, TRIUR3_05020, TRIUR3_05024, TRIUR3_05029, TRIUR3_05049, TRIUR3_05057, TRIUR3_05064,
TRIUR3_05067, TRIUR3_05069, TRIUR3_05094, TRIUR3_05102, TRIUR3_05103, TRIUR3_05105, TRIUR3_05115, TRIUR3_05123, TRIUR3_05125, TRIUR3_05130, TRIUR3_05132, TRIUR3_05135, TRIUR3_05146, TRIUR3_05149, TRIUR3_05151, TRIUR3_05162, TRIUR3_05166, TRIUR3_05168, TRIUR3_05176, TRIUR3_05180, TRIUR3_05181, TRIUR3_05184, TRIUR3_05195, TRIUR3_05197, TRIUR3_05199,
TRIUR3_05202, TRIUR3_05204, TRIUR3_05205, TRIUR3_05207, TRIUR3_05210, TRIUR3_05211, TRIUR3_05212, TRIUR3_05214, TRIUR3_05219, TRIUR3_05229, TRIUR3_05235, TRIUR3_05237, TRIUR3_05240, TRIUR3_05243, TRIUR3_05244, TRIUR3_05251, TRIUR3_05252, TRIUR3_05253, TRIUR3_05255, TRIUR3_05256, TRIUR3_05257, TRIUR3_05259, TRIUR3_05262, TRIUR3_05271, TRIUR3_05276,
TRIUR3_05278, TRIUR3_05302, TRIUR3_05312, TRIUR3_05315, TRIUR3_05317, TRIUR3_05318, TRIUR3_05319, TRIUR3_05320, TRIUR3_05321, TRIUR3_05323, TRIUR3_05324, TRIUR3_05325, TRIUR3_05328, TRIUR3_05331, TRIUR3_05336, TRIUR3_05337, TRIUR3_05340, TRIUR3_05343, TRIUR3_05350, TRIUR3_05352, TRIUR3_05356, TRIUR3_05367, TRIUR3_05378, TRIUR3_05384, TRIUR3_05391,
TRIUR3_05394, TRIUR3_05400, TRIUR3_05415, TRIUR3_05423, TRIUR3_05433, TRIUR3_05436, TRIUR3_05442, TRIUR3_05446, TRIUR3_05457, TRIUR3_05461, TRIUR3_05470, TRIUR3_05482, TRIUR3_05483, TRIUR3_05484, TRIUR3_05488, TRIUR3_05489, TRIUR3_05491, TRIUR3_05493, TRIUR3_05500, TRIUR3_05507, TRIUR3_05508, TRIUR3_05511, TRIUR3_05518, TRIUR3_05549, TRIUR3_05551,
TRIUR3_05553, TRIUR3_05556, TRIUR3_05560, TRIUR3_05566, TRIUR3_05570, TRIUR3_05578, TRIUR3_05579, TRIUR3_05593, TRIUR3_05595, TRIUR3_05599, TRIUR3_05611, TRIUR3_05618, TRIUR3_05624, TRIUR3_05627, TRIUR3_05630, TRIUR3_05632, TRIUR3_05633, TRIUR3_05634, TRIUR3_05646, TRIUR3_05649, TRIUR3_05650, TRIUR3_05651, TRIUR3_05654, TRIUR3_05655, TRIUR3_05657,
TRIUR3_05674, TRIUR3_05675, TRIUR3_05679, TRIUR3_05680, TRIUR3_05683, TRIUR3_05698, TRIUR3_05705, TRIUR3_05706, TRIUR3_05707, TRIUR3_05708, TRIUR3_05716, TRIUR3_05724, TRIUR3_05733, TRIUR3_05745, TRIUR3_05748, TRIUR3_05754, TRIUR3_05757, TRIUR3_05758, TRIUR3_05766, TRIUR3_05768, TRIUR3_05773, TRIUR3_05778, TRIUR3_05782, TRIUR3_05787, TRIUR3_05788,
TRIUR3_05800, TRIUR3_05813, TRIUR3_05815, TRIUR3_05820, TRIUR3_05821, TRIUR3_05822, TRIUR3_05824, TRIUR3_05827, TRIUR3_05828, TRIUR3_05829, TRIUR3_05830, TRIUR3_05838, TRIUR3_05855, TRIUR3_05860, TRIUR3_05863, TRIUR3_05864, TRIUR3_05866, TRIUR3_05870, TRIUR3_05871, TRIUR3_05873, TRIUR3_05886, TRIUR3_05905, TRIUR3_05916, TRIUR3_05917, TRIUR3_05918,
TRIUR3_05934, TRIUR3_05942, TRIUR3_05943, TRIUR3_05961, TRIUR3_05963, TRIUR3_05965, TRIUR3_05966, TRIUR3_05973, TRIUR3_05981, TRIUR3_05982, TRIUR3_05992, TRIUR3_05995, TRIUR3_05998, TRIUR3_06012, TRIUR3_06014, TRIUR3_06024, TRIUR3_06027, TRIUR3_06028, TRIUR3_06030, TRIUR3_06034, TRIUR3_06036, TRIUR3_06037, TRIUR3_06039, TRIUR3_06040, TRIUR3_06041,
TRIUR3_06046, TRIUR3_06054, TRIUR3_06058, TRIUR3_06060, TRIUR3_06063, TRIUR3_06064, TRIUR3_06065, TRIUR3_06066, TRIUR3_06070, TRIUR3_06074, TRIUR3_06075, TRIUR3_06076, TRIUR3_06078, TRIUR3_06080, TRIUR3_06085, TRIUR3_06086, TRIUR3_06096, TRIUR3_06097, TRIUR3_06100, TRIUR3_06109, TRIUR3_06119, TRIUR3_06126, TRIUR3_06127, TRIUR3_06129, TRIUR3_06136
